Methionine Metabolism in Xanthomonas citri pv vignicola CFBP7111
Subsystem of EMBL GEMs Xanthomonas citri pv vignicola CFBP7111, a genome-scale metabolic model of Xanthomonas citri pv vignicola CFBP7111. It holds 15 reactions and 13 genes.
The model file names no subsystems; reactions are grouped by the subsystem or pathway that their identifiers have in BiGG, VMH, KEGG or MetaCyc, so a group may be only a fragment of its pathway.

1. Homoserine O-succinyltransferase (HSST), EC 2.3.1.46
   L-Homoserine + Succinyl-CoA -> CoA + O-Succinyl-L-homoserine  (cytosol)

2. O-succinylhomoserine lyase (L-cysteine) (SHSL1), EC 2.5.1.48
   L-Cysteine + O-Succinyl-L-homoserine -> L-Cystathionine + H+ + Succinate  (cytosol)
   Genes: WP_022558790.1

3. Cystathionine g lyase (CYSTGL), EC 4.4.1.1
   L-Cystathionine + H2O -> 2-Oxobutanoate + L-Cysteine + Ammonium  (cytosol)
   Genes: WP_089111657.1

4. Adenosylhomocysteinase (AHCi), EC 3.3.1.1
   S-Adenosyl-L-homocysteine + H2O <-> Adenosine + L-Homocysteine  (cytosol)
   Genes: WP_089113050.1

5. Cystathionine beta synthase (CYSTS), EC 4.2.1.22
   L-Homocysteine + L-Serine -> L-Cystathionine + H2O  (cytosol)
   Genes: WP_089111656.1

6. Homocysteine S-methyltransferase (HCYSMT), EC 2.1.1.10
   S-Adenosyl-L-methionine + L-Homocysteine -> S-Adenosyl-L-homocysteine + H+ + L-Methionine  (cytosol)
   Genes: WP_089112767.1

7. Cytosine 5 methyltransferase (CYTOM), EC 2.1.1.37
   S-Adenosyl-L-methionine + Cytosine <-> S-Adenosyl-L-homocysteine + H+ + 5-Methylcytosine  (cytosol)
   Genes: WP_089112433.1

8. Methionine adenosyltransferase (METAT), EC 2.5.1.6
   ATP + H2O + L-Methionine -> S-Adenosyl-L-methionine + Phosphate + Diphosphate  (cytosol)
   Genes: WP_007970627.1

9. Methionine oxidation (spontaneous) (METOX1s)
   Hydrogen peroxide + L-Methionine -> H2O + L-Methionine Sulfoxide  (cytosol)
   Genes: none (spontaneous)

10. L-methionine-S-oxide reductase (METSOXR1), EC 1.8.4.14
   L-Methionine Sulfoxide + Reduced thioredoxin -> H2O + L-Methionine + Oxidized thioredoxin  (cytosol)
   Genes: (WP_005923050.1 and WP_089113005.1) or (WP_007962220.1 and WP_089113005.1) or (WP_007967488.1 and WP_089113005.1)

11. Methionine oxidation 2 (spontaneous) (METOX2s)
   Hydrogen peroxide + L-Methionine -> H2O + L-methionine-R-sulfoxide  (cytosol)
   Genes: none (spontaneous)

12. L-methionine-R-sulfoxide reductase (METSOXR2), EC 1.8.4.14
   L-methionine-R-sulfoxide + Reduced thioredoxin -> H2O + L-Methionine + Oxidized thioredoxin  (cytosol)
   Genes: (WP_005923050.1 and WP_007963047.1) or (WP_007962220.1 and WP_007963047.1) or (WP_007963047.1 and WP_007967488.1)

13. Homocysteine Methyltransferase (HCYSMT2), EC 2.1.1.10
   L-Homocysteine + S-Methyl-L-methionine -> H+ + 2 L-Methionine  (cytosol)
   Genes: WP_089112767.1

14. Methionine synthase (METS), EC 2.1.1.13
   5-Methyltetrahydrofolate + L-Homocysteine -> H+ + L-Methionine + 5,6,7,8-Tetrahydrofolate  (cytosol)
   Genes: WP_089095640.1

15. METS (METS_1), EC 2.1.1.13
   5-Methyltetrahydrofolate + L-Homocysteine -> L-Methionine + 5,6,7,8-Tetrahydrofolate  (cytosol)
   Genes: WP_089095640.1